# Protein biosynthesis > translation initiation > Pre-Initiation Complex (PIC) module > eIF2 Met-tRNA binding factor activity > eIF2 Met-tRNA binding factor complex > component eIF2-beta

Organism: Aegilops tauschii
Source: MapMan bin assignment (PLAZA 5.0)

Genes assigned to this bin (2):
- AET2Gv20210000
- AET4Gv20453400

Identifier: 17.4.1.2.1.2
Parent bin: Protein biosynthesis > translation initiation > Pre-Initiation Complex (PIC) module > eIF2 Met-tRNA binding factor activity > eIF2 Met-tRNA binding factor complex
